Regulon: evm.TU.supercontig_18.43 targets
Species: Carica papaya
Database: PlantRegMap
Method: promoter scan with the factor's binding motif, no further support

Genes with the motif in their promoter (520):
evm.TU.supercontig_19.173, evm.TU.supercontig_129.31, evm.TU.supercontig_196.4, evm.TU.supercontig_2508.1, evm.TU.supercontig_7.116, evm.TU.supercontig_46.19, evm.TU.supercontig_2760.1, evm.TU.supercontig_130.6, evm.TU.supercontig_49.37, evm.TU.supercontig_8.137, evm.TU.supercontig_142.13, evm.TU.supercontig_19.160, evm.TU.supercontig_227.10, evm.TU.supercontig_112.85, evm.TU.supercontig_1.174, evm.TU.contig_34680, evm.TU.supercontig_6.239, evm.TU.supercontig_112.95, evm.TU.supercontig_69.70, evm.TU.supercontig_75.102, evm.TU.supercontig_6.245, evm.TU.supercontig_86.77, evm.TU.supercontig_19.113, evm.TU.supercontig_168.10, evm.TU.supercontig_130.47,
evm.TU.supercontig_8.236, evm.TU.supercontig_66.58, evm.TU.supercontig_79.7, evm.TU.supercontig_64.55, evm.TU.supercontig_52.9, evm.TU.contig_36982, evm.TU.supercontig_6.320, gevm.TU.contig_30912.1, evm.TU.supercontig_3.426, evm.TU.supercontig_106.50, evm.TU.contig_48070, evm.TU.supercontig_20.87, evm.TU.supercontig_2754.1, evm.TU.supercontig_211.3, evm.TU.supercontig_634.5, evm.TU.supercontig_17.176, evm.TU.supercontig_1.410, evm.TU.supercontig_954.4, evm.TU.supercontig_64.91, evm.TU.supercontig_8.146, evm.TU.supercontig_4.88, evm.TU.supercontig_309.6, evm.TU.supercontig_153.19, evm.TU.supercontig_132.21, gevm.TU.contig_31519.1,
evm.TU.supercontig_1.373, evm.TU.supercontig_1621.1, evm.TU.supercontig_73.23, evm.TU.supercontig_104.63, evm.TU.supercontig_33.66, evm.TU.supercontig_129.27, evm.TU.supercontig_451.1, evm.TU.supercontig_80.86, evm.TU.supercontig_2.399, evm.TU.supercontig_3.50, evm.TU.supercontig_13.75, evm.TU.supercontig_12.240, evm.TU.supercontig_19.3, evm.TU.supercontig_1.2, evm.TU.supercontig_1761.1, evm.TU.supercontig_97.66, evm.TU.supercontig_62.27, evm.TU.supercontig_18.245, evm.TU.supercontig_3177.1, evm.TU.supercontig_5.2, evm.TU.contig_44662, evm.TU.supercontig_131.61, evm.TU.supercontig_648.1, evm.TU.supercontig_23.134, evm.TU.contig_36769,
evm.TU.supercontig_21.20, evm.TU.supercontig_263.1, evm.TU.contig_36580, evm.TU.supercontig_10.137, evm.TU.supercontig_150.41, evm.TU.supercontig_26.261, evm.TU.supercontig_28.19, evm.TU.supercontig_33.21, evm.TU.supercontig_41.74, evm.TU.supercontig_16.174, evm.TU.supercontig_52.102, evm.TU.supercontig_1.61, evm.TU.supercontig_59.93, evm.TU.supercontig_78.47, evm.TU.supercontig_49.100, evm.TU.supercontig_235.18, evm.TU.supercontig_8.159, evm.TU.supercontig_46.108, evm.TU.supercontig_9.141, evm.TU.supercontig_131.60, evm.TU.supercontig_28.109, evm.TU.supercontig_89.28, evm.TU.supercontig_17.219, evm.TU.supercontig_51.113, evm.TU.supercontig_46.105,
evm.TU.supercontig_190.12, evm.TU.supercontig_29.40, evm.TU.supercontig_37.116, evm.TU.supercontig_126.31, evm.TU.supercontig_87.32, evm.TU.supercontig_4.116, evm.TU.supercontig_175.22, evm.TU.supercontig_10.240, evm.TU.supercontig_129.51, evm.TU.supercontig_1162.1, evm.TU.supercontig_122.26, evm.TU.supercontig_81.147, evm.TU.contig_45316, evm.TU.supercontig_114.1, gevm.TU.contig_28380.2, evm.TU.supercontig_31.78, evm.TU.supercontig_2.226, evm.TU.supercontig_26.209, evm.TU.supercontig_85.71, evm.TU.supercontig_8.20, evm.TU.supercontig_3.398, evm.TU.contig_46715, evm.TU.supercontig_44.93, evm.TU.supercontig_2055.2, evm.TU.supercontig_50.134,
evm.TU.supercontig_33.200, evm.TU.supercontig_128.66, evm.TU.contig_37070, evm.TU.supercontig_64.29, evm.TU.supercontig_23.50, evm.TU.supercontig_34.146, evm.TU.supercontig_1071.3, evm.TU.supercontig_107.10, evm.TU.supercontig_29.131, evm.TU.supercontig_65.98, evm.TU.supercontig_69.21, evm.TU.supercontig_6.19, evm.TU.supercontig_16.192, evm.TU.supercontig_66.100, evm.TU.supercontig_27.223, evm.TU.supercontig_13.219, evm.TU.supercontig_246.2, evm.TU.supercontig_36.102, evm.TU.supercontig_85.85, evm.TU.supercontig_21.22, evm.TU.supercontig_2154.2, evm.TU.supercontig_2.331, evm.TU.supercontig_5.222, evm.TU.supercontig_47.20, evm.TU.supercontig_6.107,
evm.TU.contig_43064, evm.TU.contig_40549, evm.TU.supercontig_182.16, evm.TU.contig_41315, evm.TU.supercontig_22.26, evm.TU.supercontig_263.2, evm.TU.supercontig_6.242, evm.TU.supercontig_92.95, evm.TU.supercontig_9.250, evm.TU.supercontig_124.37, evm.TU.supercontig_37.148, evm.TU.supercontig_231.11, evm.TU.supercontig_52.142, evm.TU.supercontig_128.46, evm.TU.supercontig_46.65, evm.TU.supercontig_55.125, evm.TU.supercontig_252.17, evm.TU.supercontig_1834.2, evm.TU.contig_33949, evm.TU.supercontig_63.4, evm.TU.supercontig_3.503, evm.TU.supercontig_83.80, evm.TU.supercontig_36.2, evm.TU.supercontig_246.14, evm.TU.supercontig_7.84,
evm.TU.supercontig_31.40, evm.TU.supercontig_6.119, evm.TU.supercontig_104.16, evm.TU.supercontig_119.90, evm.TU.supercontig_150.39, evm.TU.supercontig_113.37, evm.TU.supercontig_258.8, evm.TU.supercontig_162.29, evm.TU.supercontig_3.252, evm.TU.supercontig_19.40, evm.TU.supercontig_27.239, evm.TU.contig_33684, evm.TU.supercontig_11.144, evm.TU.supercontig_26.121, evm.TU.supercontig_246.15, evm.TU.supercontig_107.107, evm.TU.supercontig_6.200, evm.TU.supercontig_18.220, evm.TU.supercontig_27.236, evm.TU.supercontig_3.45, evm.TU.supercontig_112.73, evm.TU.supercontig_37.98, evm.TU.supercontig_100.15, evm.TU.supercontig_59.63, evm.TU.contig_30763,
evm.TU.supercontig_1731.1, evm.TU.contig_30110, evm.TU.supercontig_17.68, evm.TU.supercontig_26.122, evm.TU.supercontig_52.141, evm.TU.supercontig_56.57, evm.TU.supercontig_19.149, evm.TU.supercontig_102.9, evm.TU.supercontig_55.69, evm.TU.supercontig_116.54, evm.TU.supercontig_52.174, evm.TU.supercontig_13.242, evm.TU.contig_34034, evm.TU.supercontig_13.185, evm.TU.supercontig_49.18, evm.TU.supercontig_41.3, evm.TU.supercontig_77.65, evm.TU.supercontig_106.15, evm.TU.supercontig_1.28, evm.TU.supercontig_39.91, evm.TU.supercontig_129.80, evm.TU.supercontig_9.327, evm.TU.contig_47569, evm.TU.supercontig_136.1, evm.TU.supercontig_150.56,
evm.TU.supercontig_11.10, evm.TU.contig_38568, evm.TU.supercontig_209.36, evm.TU.supercontig_40.59, evm.TU.supercontig_55.99, evm.TU.supercontig_1463.1, evm.TU.supercontig_60.53, evm.TU.contig_31811, evm.TU.supercontig_8.233, evm.TU.supercontig_246.3, evm.TU.supercontig_46.102, evm.TU.supercontig_47.62, evm.TU.supercontig_9.362, evm.TU.supercontig_184.12, evm.TU.supercontig_189.24, evm.TU.supercontig_25.132, evm.TU.supercontig_2.180, evm.TU.supercontig_37.96, evm.TU.supercontig_653.2, evm.TU.supercontig_48.62, evm.TU.supercontig_2.56, evm.TU.supercontig_131.80, evm.TU.supercontig_58.131, gevm.TU.contig_40543.1, evm.TU.supercontig_130.74,
evm.TU.supercontig_13.279, evm.TU.supercontig_5.232, evm.TU.supercontig_129.63, evm.TU.supercontig_146.69, evm.TU.supercontig_18.44, gevm.TU.contig_28700.2, evm.TU.supercontig_169.22, evm.TU.supercontig_182.27, evm.TU.supercontig_60.98, evm.TU.supercontig_81.52, evm.TU.supercontig_23.79, evm.TU.supercontig_65.62, evm.TU.supercontig_74.84, evm.TU.supercontig_1652.3, evm.TU.supercontig_64.158, evm.TU.supercontig_2.237, evm.TU.supercontig_118.4, evm.TU.supercontig_142.15, evm.TU.supercontig_19.188, evm.TU.supercontig_229.1, evm.TU.supercontig_3.103, evm.TU.supercontig_58.95, evm.TU.supercontig_63.20, evm.TU.supercontig_104.30, evm.TU.supercontig_2067.1,
evm.TU.supercontig_6.122, evm.TU.supercontig_59.127, evm.TU.supercontig_18.23, evm.TU.supercontig_37.146, evm.TU.supercontig_8.122, evm.TU.supercontig_17.51, gevm.TU.contig_26396.2, evm.TU.supercontig_48.152, evm.TU.supercontig_37.50, evm.TU.supercontig_5.217, evm.TU.supercontig_3.37, evm.TU.supercontig_44.6, evm.TU.supercontig_4.32, evm.TU.supercontig_234.5, evm.TU.supercontig_16.167, evm.TU.supercontig_27.54, evm.TU.supercontig_139.5, evm.TU.supercontig_81.141, evm.TU.supercontig_5.70, evm.TU.supercontig_30.114, evm.TU.supercontig_292.3, evm.TU.supercontig_8.10, evm.TU.supercontig_118.11, evm.TU.supercontig_2.33, evm.TU.supercontig_66.43,
evm.TU.supercontig_58.60, evm.TU.supercontig_362.2, evm.TU.supercontig_102.30, evm.TU.contig_43114, evm.TU.supercontig_136.64, evm.TU.supercontig_198.40, evm.TU.supercontig_2.19, evm.TU.supercontig_1205.3, evm.TU.supercontig_79.29, evm.TU.contig_31532, evm.TU.supercontig_190.25, evm.TU.supercontig_50.159, evm.TU.supercontig_19.267, evm.TU.contig_39617, evm.TU.supercontig_7.69, evm.TU.supercontig_106.46, evm.TU.supercontig_1.381, evm.TU.supercontig_18.242, evm.TU.supercontig_130.70, evm.TU.supercontig_55.86, evm.TU.supercontig_1008.3, evm.TU.supercontig_21.87, evm.TU.supercontig_139.22, evm.TU.supercontig_786.1, evm.TU.supercontig_43.67,
evm.TU.supercontig_75.103, evm.TU.supercontig_23.5, evm.TU.contig_42332, evm.TU.supercontig_3.464, evm.TU.supercontig_624.1, evm.TU.supercontig_3344.1, evm.TU.supercontig_1.223, evm.TU.supercontig_3367.1, evm.TU.supercontig_37.117, evm.TU.contig_32163, evm.TU.supercontig_1077.5, evm.TU.supercontig_84.105, evm.TU.supercontig_46.148, evm.TU.supercontig_161.39, evm.TU.supercontig_18.136, evm.TU.supercontig_65.67, evm.TU.supercontig_104.46, evm.TU.contig_39937, evm.TU.supercontig_56.59, evm.TU.supercontig_66.77, evm.TU.supercontig_64.115, evm.TU.supercontig_10.127, evm.TU.supercontig_85.45, evm.TU.contig_36772, evm.TU.supercontig_50.171,
evm.TU.supercontig_132.8, evm.TU.supercontig_3.487, evm.TU.supercontig_62.142, evm.TU.supercontig_130.56, evm.TU.supercontig_50.34, evm.TU.supercontig_48.131, evm.TU.supercontig_44.71, evm.TU.supercontig_36.8, evm.TU.supercontig_18.9, evm.TU.supercontig_0.85, gevm.TU.contig_29144.2, evm.TU.supercontig_128.63, evm.TU.supercontig_46.49, evm.TU.supercontig_2304.1, evm.TU.supercontig_21.91, evm.TU.supercontig_28.35, evm.TU.supercontig_152.48, evm.TU.supercontig_215.12, evm.TU.supercontig_19.56, evm.TU.contig_40368, evm.TU.contig_37200, evm.TU.supercontig_807.6, evm.TU.supercontig_211.8, evm.TU.supercontig_112.22, evm.TU.supercontig_4.124,
evm.TU.supercontig_55.25, evm.TU.supercontig_170.51, evm.TU.supercontig_130.48, evm.TU.supercontig_6.306, evm.TU.supercontig_159.33, evm.TU.supercontig_59.94, evm.TU.supercontig_116.16, evm.TU.supercontig_7.46, evm.TU.supercontig_165.7, evm.TU.supercontig_6.5, evm.TU.supercontig_44.124, evm.TU.supercontig_1950.2, evm.TU.supercontig_36.61, evm.TU.supercontig_151.27, evm.TU.supercontig_1044.1, evm.TU.supercontig_136.23, evm.TU.supercontig_395.5, evm.TU.supercontig_60.49, evm.TU.supercontig_77.52, evm.TU.supercontig_81.90, evm.TU.supercontig_53.140, evm.TU.supercontig_81.50, evm.TU.supercontig_583.2, evm.TU.supercontig_130.44, evm.TU.supercontig_7.161,
evm.TU.supercontig_3597.2, evm.TU.supercontig_5.317, evm.TU.supercontig_62.5, evm.TU.supercontig_257.7, evm.TU.supercontig_78.45, evm.TU.supercontig_41.62, evm.TU.supercontig_43.105, evm.TU.supercontig_79.53, evm.TU.supercontig_4.111, evm.TU.supercontig_5.299, evm.TU.supercontig_885.3, evm.TU.supercontig_598.2, evm.TU.supercontig_152.60, evm.TU.supercontig_5.216, evm.TU.supercontig_152.51, gevm.TU.contig_31932.2, evm.TU.supercontig_128.30, evm.TU.contig_43609, evm.TU.supercontig_106.2, evm.TU.supercontig_13.126, evm.TU.supercontig_201.7, evm.TU.supercontig_9.322, evm.TU.supercontig_19.287, evm.TU.supercontig_46.107, evm.TU.contig_37503,
evm.TU.supercontig_101.32, evm.TU.supercontig_3.133, evm.TU.supercontig_984.2, evm.TU.supercontig_27.211, evm.TU.contig_36586, evm.TU.supercontig_81.114, evm.TU.supercontig_178.27, evm.TU.supercontig_106.70, evm.TU.contig_45431, evm.TU.supercontig_5.284, evm.TU.contig_27094, evm.TU.supercontig_277.10, evm.TU.supercontig_30.66, evm.TU.contig_41226, evm.TU.supercontig_535.4, evm.TU.supercontig_112.84, evm.TU.supercontig_86.61, evm.TU.supercontig_46.13, evm.TU.supercontig_59.38, evm.TU.supercontig_124.31, evm.TU.supercontig_174.7, evm.TU.supercontig_215.8, evm.TU.supercontig_1481.2, evm.TU.supercontig_34.147, evm.TU.supercontig_87.36,
evm.TU.supercontig_63.3, evm.TU.supercontig_7.126, evm.TU.supercontig_3.272, evm.TU.supercontig_15.120, evm.TU.supercontig_48.79, evm.TU.supercontig_9.203, evm.TU.supercontig_71.13, evm.TU.supercontig_62.67, evm.TU.supercontig_91.50, evm.TU.supercontig_190.3, evm.TU.supercontig_100.26, evm.TU.supercontig_20.237, evm.TU.supercontig_6.148, evm.TU.supercontig_272.7, evm.TU.supercontig_92.81, evm.TU.supercontig_139.73, evm.TU.supercontig_53.2, evm.TU.supercontig_195.35, evm.TU.contig_28828, evm.TU.supercontig_1.420, evm.TU.supercontig_1.123, evm.TU.supercontig_224.1, evm.TU.supercontig_161.11, evm.TU.supercontig_97.24, evm.TU.supercontig_8.89,
evm.TU.supercontig_881.3, evm.TU.supercontig_841.1, evm.TU.supercontig_1474.1, evm.TU.supercontig_33.60, evm.TU.supercontig_25.202, evm.TU.supercontig_35.93, evm.TU.supercontig_10.234, evm.TU.supercontig_2215.3, evm.TU.supercontig_40.24, evm.TU.supercontig_36.190, evm.TU.contig_40990, evm.TU.supercontig_39.29, evm.TU.supercontig_85.58, evm.TU.supercontig_56.93, evm.TU.supercontig_87.13, evm.TU.supercontig_46.69, evm.TU.supercontig_8.97, evm.TU.supercontig_1493.2, evm.TU.supercontig_1086.3, evm.TU.supercontig_52.101, evm.TU.supercontig_144.29, evm.TU.supercontig_138.38, evm.TU.supercontig_104.22, evm.TU.supercontig_106.69, evm.TU.supercontig_17.206,
evm.TU.supercontig_10.11, evm.TU.supercontig_3.434, evm.TU.supercontig_103.48, evm.TU.supercontig_4.91, evm.TU.supercontig_125.24, evm.TU.contig_40394, evm.TU.supercontig_6.58, evm.TU.supercontig_6.18, evm.TU.supercontig_12.256, evm.TU.supercontig_5.197, evm.TU.supercontig_70.83, evm.TU.supercontig_101.31, evm.TU.supercontig_26.283, evm.TU.supercontig_107.66, evm.TU.contig_41623, evm.TU.supercontig_60.87, evm.TU.supercontig_80.114, evm.TU.supercontig_13.210, evm.TU.contig_39115, evm.TU.supercontig_173.12
